Glycolysis in Sphingopyxis witflariensis

Class: Carbohydrate degradation. Proteins placed by automatic annotation (unreviewed entries).

Sub-pathway: D-glyceraldehyde 3-phosphate and glycerone phosphate from D-glucose
Step 2 of 4: glucose-6-phosphate isomerase (EC 5.3.1.9). Genes: pgi (CDQ91_03265, A0A246K603)
  alpha-D-glucose 6-phosphate = beta-D-fructose 6-phosphate [RHEA:11816]

Sub-pathway: D-glyceraldehyde 3-phosphate from glycerone phosphate
Step 1 of 1: triose-phosphate isomerase (EC 5.3.1.1). Genes: tpiA (CDQ91_03540, A0A246K661)
  D-glyceraldehyde 3-phosphate = dihydroxyacetone phosphate [RHEA:18585]

Sub-pathway: pyruvate from D-glyceraldehyde 3-phosphate
Step 2 of 5: phosphoglycerate kinase (EC 2.7.2.3). Genes: pgk (CDQ91_00380, A0A246K4Z2)
  (2R)-3-phosphoglycerate + ATP = (2R)-3-phospho-glyceroyl phosphate + ADP [RHEA:14801]
Step 3 of 5: phosphoglycerate mutase (2,3-diphosphoglycerate-dependent) (EC 5.4.2.11); phosphoglycerate mutase (2,3-diphosphoglycerate-independent) (EC 5.4.2.12). Genes: gpmA (CDQ91_15425, A0A2D0AN35)
  (2R)-2-phosphoglycerate = (2R)-3-phosphoglycerate [RHEA:15901]
Step 4 of 5: phosphopyruvate hydratase (EC 4.2.1.11). Genes: eno (CDQ91_08890, A0A246JXH5), eno (CDQ91_01225, A0A246K6Z0)
  (2R)-2-phosphoglycerate = phosphoenolpyruvate + H2O [RHEA:10164]
Step 5 of 5: pyruvate kinase (EC 2.7.1.40). Genes: pyk (CDQ91_18160, A0A246JIJ2)
  pyruvate + ATP = phosphoenolpyruvate + ADP + H(+) [RHEA:18157]

Not placed at a step:
Other members. Genes: CDQ91_00375 (A0A246K6H0)
